Organism: Stutzerimonas zhaodongensis. Proteins placed by automatic annotation (unreviewed entries).

Sub-pathway: CoA from (R)-pantothenate
Step 1 of 5: pantothenate kinase (EC 2.7.1.33). Genes: coaX (EA797_21575, A0A3M2HKF5)
  (R)-pantothenate + ATP = (R)-4'-phosphopantothenate + ADP + H(+) [RHEA:16373]
Step 3 of 5: phosphopantothenoylcysteine decarboxylase (EC 4.1.1.36); phosphopantothenate--cysteine ligase (CTP) (EC 6.3.2.5). Genes: coaBC (EA797_16505, A0A3M2HRN2)
  N-[(R)-4-phosphopantothenoyl]-L-cysteine + H(+) = (R)-4'-phosphopantetheine + CO2 [RHEA:16793]
  (R)-4'-phosphopantothenate + L-cysteine + CTP = N-[(R)-4-phosphopantothenoyl]-L-cysteine + CMP + diphosphate + H(+) [RHEA:19397]
Step 4 of 5: pantetheine-phosphate adenylyltransferase (EC 2.7.7.3). Genes: coaD (EA797_01570, A0A3M2HT71)
  (R)-4'-phosphopantetheine + ATP + H(+) = 3'-dephospho-CoA + diphosphate [RHEA:19801]
Step 5 of 5: dephospho-CoA kinase (EC 2.7.1.24). Genes: coaE (EA797_19555, A0A3M2HKW7)
  3'-dephospho-CoA + ATP = ADP + CoA + H(+) [RHEA:18245]

Pathway: coenzyme A biosynthesis (cofactor biosynthesis) in Stutzerimonas zhaodongensis.
